Pathway: Hippo signaling pathway - multiple species - Sardina pilchardus (sardine)
KEGG pathway spil04392
Organism: Sardina pilchardus (sardine) (Eukaryotes > Animals > Fishes > other Teleostei)
Derived from the reference map by orthology, which does not show that the pathway is active here.
Class: Environmental Information Processing > Signal transduction

Interactions and regulation (reference wiring, genes placed by orthology):
rassf1/134092992 [RASSF1] activates stk3/134082662 [STK3].
stk3/134082662 [STK3] activates lats2/lats1 and 134089239 [MOB1] by phosphorylation.
lats2/lats1 inhibits yap1/wwtr1 by phosphorylation.
rassf6 inhibits stk3/134082662 [STK3].
fat4 indirectly activates the complex of wwc1 + nf2b/nf2a + frmd6/zgc:172136.
csnk1e indirectly activates the complex of wwc1 + nf2b/nf2a + frmd6/zgc:172136.
wwc1 indirectly activates the complex of sav1 + stk3/134082662 [STK3].
rassf4a/rassf2a/rassf2b inhibits stk3/134082662 [STK3].
lats2/lats1 inhibits yap1 by phosphorylation.
ajuba/wtip/134082450 [AJUBA] inhibits sav1 and lats2/lats1.
yap1/wwtr1 binds tead1b group (tead1b, tead3a, tead1a, 134094405 [TEAD]).
fat4 indirectly activates the complex of wwc1 + nf2b/nf2a.
csnk1e indirectly activates the complex of wwc1 + nf2b/nf2a.
wwc1 indirectly activates the complex of sav1 + stk3/134082662 [STK3].
yap1 binds tead1b group.
lats2/lats1 inhibits yap1.
pak1 indirectly activates tead1b group.

Genes:
pak1 (134099062): (RefSeq) serine/threonine-protein kinase PAK 1 [K04409; EC 2.7.11.1]
stk3 (134072577): (RefSeq) serine/threonine-protein kinase 3 [K04412]
134082662: serine/threonine-protein kinase 3-like [K04412]
134089239: MOB kinase activator 1A [K06685]
lats2 (134078502): (RefSeq) serine/threonine-protein kinase LATS2 [K08791; EC 2.7.11.1]
lats1 (134097366): (RefSeq) serine/threonine-protein kinase LATS1 [K08791; EC 2.7.11.1]
csnk1e (134076637): (RefSeq) casein kinase I [K08960; EC 2.7.11.1]
tead1b (134068427): transcriptional enhancer factor [K09448]
tead3a (134088103): transcriptional enhancer factor [K09448]
tead1a (134093967): transcriptional enhancer factor [K09448]
134094405: transcriptional enhancer factor [K09448]
rassf1 (134092476): Ras association domain-containing protein 1 [K09850]
134092992: Ras association domain-containing protein 1 [K09850]
rassf4a (134063731): Ras association domain-containing protein 2/4 [K09851]
rassf2a (134089176): Ras association domain-containing protein 2/4 [K09851]
rassf2b (134100428): Ras association domain-containing protein 2/4 [K09851]
rassf6 (134101409): Ras association domain-containing protein 6 [K09854]
fat4 (134068563): protocadherin Fat 4 [K16669]
ajuba (134059929): (RefSeq) LIM domain-containing protein ajuba [K16682]
134082450: Wilms tumor protein 1-interacting protein-like [K16682]
wtip (134095440): (RefSeq) Wilms tumor protein 1-interacting protein homolog [K16682]
nf2b (134080721): (RefSeq) NF2, moesin-ezrin-radixin like (MERLIN) tumor suppressor b [K16684]
nf2a (134088623): (RefSeq) NF2, moesin-ezrin-radixin like (MERLIN) tumor suppressor a isoform X1 [K16684]
wwc1 (134080703): protein KIBRA [K16685]
sav1 (134067473): scaffold protein salvador [K16686]
yap1 (134100010): transcriptional coactivator YAP1 [K16687]
wwtr1 (134101774): WW domain-containing transcription regulator protein 1 [K16820]
zgc:172136 (134063810): FERM domain-containing protein 1 [K16821]
frmd6 (134067150): FERM domain-containing protein 6 [K16822]
